Pathway: Pentose and glucuronate interconversions - Sphingobium cloacae
KEGG pathway sclo00040
Organism: Sphingobium cloacae (Prokaryotes > Bacteria > Alphaproteobacteria > Sphingobium)
Projected from a reference pathway through KEGG orthologs, so not all of it need apply to this organism.
Only part of this genome's gene assignments is listed here.
Class: Metabolism > Carbohydrate metabolism

[Reactions]
  UDP-glucose <=> UDP-glucuronate. UDP-glucose + H2O + 2 NAD+ <=> UDP-glucuronate + 2 NADH + 2 H+ (R00286, EC 1.1.1.22). Catalysed by UDPglucose 6-dehydrogenase: SCLO_1005190, SCLO_1026940.
  D-Glucose 1-phosphate => UDP-glucose. UTP + D-Glucose 1-phosphate <=> Diphosphate + UDP-glucose (R00289, EC 2.7.7.9). Catalysed by UTP--glucose-1-phosphate uridylyltransferase: SCLO_1021220.
  D-Ribulose 5-phosphate <=> D-Xylulose 5-phosphate (R01529, EC 5.1.3.1). Catalysed by ribulose-phosphate 3-epimerase: SCLO_1021180.
